Organism: Geoalkalibacter subterraneus Red1, genome GCF_000827125.1 (Thermodesulfobacteriota); 6 of 6 orthologous groups of one pathway present.

- GdhA, Glutamate dehydrogenase (COG0334; EC 1.4.1.2;EC 1.4.1.4): GSUB_RS03665 (WP_040199231.1, 449 aa)
- GlnA, Glutamine synthetase (COG0174; EC 6.3.1.2): GSUB_RS08885 (WP_040200351.1, 469 aa)
- GltB1, Glutamate synthase domain 1 (COG0067; EC 1.4.1.13): GSUB_RS01945 (WP_040198960.1, 368 aa), GSUB_RS13465 (WP_040201257.1, 1473 aa)
- GltB2, Glutamate synthase domain 2 (COG0069; EC 1.4.1.13): GSUB_RS01940 (WP_040198959.1, 547 aa), GSUB_RS13465 (WP_040201257.1, 1473 aa)
- GltB3, Glutamate synthase domain 3 (COG0070; EC 1.4.1.13): GSUB_RS01935 (WP_052464376.1, 770 aa), GSUB_RS13465 (WP_040201257.1, 1473 aa)
- GltD, NADPH-dependent glutamate synthase small chain (COG0493; EC 1.4.1.13): GSUB_RS01595 (WP_040198894.1, 673 aa), GSUB_RS01935 (WP_052464376.1, 770 aa), GSUB_RS13470 (WP_040201258.1, 464 aa)

Pathway or system: Glutamine biosynthesis.
